L-proline biosynthesis in Pseudomonas prosekii

Class: Amino-acid biosynthesis. Proteins placed by automatic annotation (unreviewed entries).

Sub-pathway: L-glutamate 5-semialdehyde from L-glutamate
Step 1 of 2: glutamate 5-kinase (EC 2.7.2.11). Genes: proB (CS078_18040, A0A3L8CIY2)
  L-glutamate + ATP = L-glutamyl 5-phosphate + ADP [RHEA:14877]
Step 2 of 2: glutamate-5-semialdehyde dehydrogenase (EC 1.2.1.41). Genes: proA (CS078_05250, A0A3L8CNM1)
  L-glutamate 5-semialdehyde + phosphate + NADP(+) = L-glutamyl 5-phosphate + NADPH + H(+) [RHEA:19541]

Sub-pathway: L-proline from L-glutamate 5-semialdehyde
Step 1 of 1: pyrroline-5-carboxylate reductase (EC 1.5.1.2). Genes: proC (CS078_02735, A0A3L8CH42)
  L-proline + NAD(+) = (S)-1-pyrroline-5-carboxylate + NADH + 2 H(+) [RHEA:14105]
  L-proline + NADP(+) = (S)-1-pyrroline-5-carboxylate + NADPH + 2 H(+) [RHEA:14109]
Step 1 of 1: pyrroline-5-carboxylate reductase (EC 1.5.1.2). Genes: proC (CS078_07445, A0A3L8D2Q2)
  L-proline + NADP(+) = (S)-1-pyrroline-5-carboxylate + NADPH + 2 H(+) [RHEA:14109]
  L-proline + NAD(+) = (S)-1-pyrroline-5-carboxylate + NADH + 2 H(+) [RHEA:14105]
